A KEGG organism pathway
Organism: Mucilaginibacter gotjawali (Prokaryotes > Bacteria > Bacteroidota > Mucilaginibacter)
Derived from the reference map by orthology, which does not show that the pathway is active here.

[Reaction sequence 1 (genes listed for only part of it)]
1) 2-Oxoglutarate + Enzyme N6-(lipoyl)lysine => [Dihydrolipoyllysine-residue succinyltransferase] S-succinyldihydrolipoyllysine. Reaction R00621 then R03316 or R01700. No gene is listed for this step.
2) [Dihydrolipoyllysine-residue succinyltransferase] S-succinyldihydrolipoyllysine <=> Succinyl-CoA + Enzyme N6-(dihydrolipoyl)lysine. Succinyl-CoA + Enzyme N6-(dihydrolipoyl)lysine <=> CoA + [Dihydrolipoyllysine-residue succinyltransferase] S-succinyldihydrolipoyllysine (R02570, EC 2.3.1.61). Catalysed by 2-oxoglutarate dehydrogenase E2 component (dihydrolipoamide succinyltransferase): aceF (MgSA37_02985).
3) Enzyme N6-(dihydrolipoyl)lysine <=> Enzyme N6-(lipoyl)lysine. Enzyme N6-(dihydrolipoyl)lysine + NAD+ <=> Enzyme N6-(lipoyl)lysine + NADH + H+ (R07618, EC 1.8.1.4). Catalysed by dihydrolipoyl dehydrogenase: lpd (MgSA37_01859).
Alternative to steps 1-2: 2-Oxoglutarate <=> Succinyl-CoA. 2 Reduced ferredoxin + Succinyl-CoA + CO2 + 2 H+ <=> 2 Oxidized ferredoxin + 2-Oxoglutarate + CoA (R01197, EC 1.2.7.11, 1.2.7.3). Catalysed by 2-oxoglutarate/2-oxoacid ferredoxin oxidoreductase subunit alpha: korA (MgSA37_01367); 2-oxoglutarate/2-oxoacid ferredoxin oxidoreductase subunit beta: korB (MgSA37_01368).
4) Succinyl-CoA <=> Succinate. ATP + Succinate + CoA <=> ADP + Orthophosphate + Succinyl-CoA (R00405, EC 6.2.1.5). Catalysed by succinyl-CoA synthetase alpha subunit: sucD (MgSA37_04119); succinyl-CoA synthetase beta subunit: sucC (MgSA37_01813).
5) Succinate <=> Fumarate. Quinone + Succinate <=> Hydroquinone + Fumarate (R02164, EC 1.3.5.1). Catalysed by succinate dehydrogenase flavoprotein subunit: frdA (MgSA37_01420); succinate dehydrogenase iron-sulfur subunit: frdB (MgSA37_01422); succinate dehydrogenase cytochrome b subunit: MgSA37_01419.
6) Fumarate <=> (S)-Malate. (S)-Malate <=> Fumarate + H2O (R01082, EC 4.2.1.2). Catalysed by fumarate hydratase, class II: fumC (MgSA37_00164).
7) (S)-Malate <=> Oxaloacetate. (S)-Malate + NAD+ <=> Oxaloacetate + NADH + H+ (R00342, EC 1.1.1.37). Catalysed by malate dehydrogenase: mdh (MgSA37_02315).

[Reaction sequence 2 (genes listed for only part of it)]
1) Acetyl-CoA + Oxaloacetate <=> Citrate. Citrate + CoA <=> Acetyl-CoA + H2O + Oxaloacetate (R00351, EC 2.3.3.1). Catalysed by citrate synthase: gltA2 (MgSA37_03385).
2) Citrate <=> Isocitrate. Reaction R01325 then R01900 or R01324. No gene is listed for this step.
3) Isocitrate => 2-Oxoglutarate. Isocitrate + NADP+ <=> Oxalosuccinate + NADPH + H+ (R01899, EC 1.1.1.42). Catalysed by isocitrate dehydrogenase: icd (MgSA37_03664). Then: Oxalosuccinate <=> 2-Oxoglutarate + CO2 (R00268, EC 1.1.1.42). Catalysed by isocitrate dehydrogenase: icd. Alternatively: Isocitrate + NADP+ <=> 2-Oxoglutarate + CO2 + NADPH + H+ (R00267, EC 1.1.1.42). Catalysed by isocitrate dehydrogenase: icd.
4) 2-Oxoglutarate + Enzyme N6-(lipoyl)lysine => [Dihydrolipoyllysine-residue succinyltransferase] S-succinyldihydrolipoyllysine. Reaction R00621 then R03316 or R01700. No gene is listed for this step.
5) [Dihydrolipoyllysine-residue succinyltransferase] S-succinyldihydrolipoyllysine <=> Succinyl-CoA + Enzyme N6-(dihydrolipoyl)lysine. Reaction R02570 (aceF), as in step 2 of reaction sequence 1.
6) Enzyme N6-(dihydrolipoyl)lysine <=> Enzyme N6-(lipoyl)lysine. Reaction R07618 (lpd), as in step 3 of reaction sequence 1.
Alternative to steps 4-5: 2-Oxoglutarate <=> Succinyl-CoA. Reaction R01197 (korA, korB), as in the alternative to steps 1-2 of reaction sequence 1.
7) Succinyl-CoA <=> Succinate. Reaction R00405 (sucD, sucC), as in step 4 of reaction sequence 1.
8) Succinate <=> Fumarate. Reaction R02164 (frdA, frdB, MgSA37_01419), as in step 5 of reaction sequence 1.
9) Fumarate <=> (S)-Malate. Reaction R01082 (fumC), as in step 6 of reaction sequence 1.
10) (S)-Malate <=> Oxaloacetate. Reaction R00342 (mdh), as in step 7 of reaction sequence 1.

[Further reactions]
Pyruvate <=> Acetyl-CoA. 2 Reduced ferredoxin + Acetyl-CoA + CO2 + 2 H+ <=> 2 Oxidized ferredoxin + Pyruvate + CoA (R01196, EC 1.2.7.11). Catalysed by 2-oxoglutarate/2-oxoacid ferredoxin oxidoreductase subunit alpha: korA; 2-oxoglutarate/2-oxoacid ferredoxin oxidoreductase subunit beta: korB.
Pyruvate + Thiamin diphosphate => 2-(alpha-Hydroxyethyl)thiamine diphosphate. Pyruvate + Thiamin diphosphate <=> 2-(alpha-Hydroxyethyl)thiamine diphosphate + CO2 (R00014, EC 1.2.4.1). Catalysed by pyruvate dehydrogenase E1 component subunit beta: bfmBAB_2 (MgSA37_00448).
2-(alpha-Hydroxyethyl)thiamine diphosphate + Enzyme N6-(lipoyl)lysine <=> [Dihydrolipoyllysine-residue acetyltransferase] S-acetyldihydrolipoyllysine + Thiamin diphosphate (R03270, EC 1.2.4.1). Catalysed by pyruvate dehydrogenase E1 component subunit beta: bfmBAB_2.
Oxaloacetate => Phosphoenolpyruvate. ATP + Oxaloacetate <=> ADP + Phosphoenolpyruvate + CO2 (R00341, EC 4.1.1.49). Catalysed by phosphoenolpyruvate carboxykinase (ATP): pckA (MgSA37_04405).

This pathway is Citrate cycle (TCA cycle) - Mucilaginibacter gotjawali.
KEGG pathway mgot00020
Class: Metabolism > Carbohydrate metabolism

[Modules complete in this genome]
Citrate cycle, second carbon oxidation, 2-oxoglutarate => oxaloacetate (M00011)
